Fluid shear stress and atherosclerosis - Pan paniscus (bonobo)
KEGG pathway pps05418
Organism: Pan paniscus (bonobo) (Eukaryotes > Animals > Mammals > Primates)
The steps and any description are KEGG's general ones. This genome's genes are matched to them by orthology.
Class: Human Diseases > Cardiovascular disease

## Interactions and regulation (reference wiring, genes placed by orthology)
Tetrahydrobiopterin is linked to NOS3 (relation type not given).
NOS3 activates Nitric oxide.
Heparan sulfate/Chondroitin sulfate/Hyaluronate binds GPC1 group (GPC1, SDC1, SDC2, SDC4).
GPC1 group indirectly activates the complex of NOS3 + CAV1/CAV2/CAV3 + CALM1 group (CALM1, CALM3, CALML6, CALM2, CALML5, CALML3, CALML4, 100976055 [CALM]) + HSP90AB1 group (HSP90AB1, HSP90AA1, HSP90B1, 100979779 [HSP90A], 100977183 [HSP90B], 103785804 [HSP90B]).
Calcium cation indirectly activates NOS3.
KEAP1 dissociates from NFE2L2.
NFE2L2 induces expression of HMOX1, GSTM4 group (GSTM4, GSTA4, GSTO1, GSTO2, MGST2, MGST1, GSTT2B, GSTM3, GSTM1, GSTM5, MGST3, GSTT4, GSTP1, 100969075 [GST], 100969609 [GST], 100971150 [GST], 100975326 [GST], 100975656 [GST], 100979335 [GST], 100991696 [GST], 100994581 [GST], 103784121 [GST], 117977467 [GST], 117977477 [GST], 117977478 [GST], 129392920 [GST], 129398196 [GST]), NQO1, SQSTM1, TXN group (TXN, TXN2, 100983479 [TXN], 103784010 [TXN]), NOS3, NPPC, ASS1, THBD and PLAT.
PECAM1 indirectly activates PIK3CD group (PIK3CD, PIK3CB, PIK3CA, PIK3R2, PIK3R3, PIK3R1).
PIK3CD group indirectly activates AKT3/AKT1/AKT2 and ITGA2B/ITGAV/ITGB3.
AKT3/AKT1/AKT2 activates NOS3 by phosphorylation.
ITGA2B/ITGAV/ITGB3 activates SRC.
SRC activates PTK2 by phosphorylation.
PTK2 indirectly activates AKT3/AKT1/AKT2.
PTK2 activates ARHGEF2.
ARHGEF2 activates RHOA.
RHOA activates ACTG1 group (ACTG1, ACTB, 100987964 [ACTB_G1], 100990579 [ACTB_G1], 103784606 [ACTB_G1]).
The complex of CDH5 + KDR + CTNNB1 indirectly activates PRKAA1/PRKAA2 and PIK3CD group.
MAP2K5 activates MAPK7 by phosphorylation.
MAPK7 activates NFE2L2 by phosphorylation.
MEF2A/MEF2C induces expression of KLF2.
KLF2 induces expression of HMOX1, GSTM4 group, NQO1, SQSTM1, TXN group, NOS3, NPPC, ASS1, THBD and PLAT.
KLF2 binds NFKB1/RELA.
NFKB1/RELA induces expression of MMP2/MMP9, CTSL group (CTSL, 100991994 [CTSL], 117974585 [CTSL], 117974773 [CTSL], 117974780 [CTSL], 117974781 [CTSL], 117978205 [CTSL], 129393153 [CTSL]), CCL2, VCAM1, ICAM1, SELE, TNF, IL1A/IL1B, IFNG, PDGFA/PDGFB, EDN1 and VEGFA.
NFE2L2 indirectly activates DUSP1.
DUSP1 inhibits MAPK8/MAPK10/MAPK9 and MAPK11 group (MAPK11, MAPK12, MAPK13, MAPK14) by phosphorylation.
MAPK11 group activates FOS/JUN by phosphorylation.
FOS/JUN induces expression of MMP2/MMP9, CTSL group, CCL2, VCAM1, ICAM1, SELE, TNF, IL1A/IL1B, IFNG, PDGFA/PDGFB, EDN1 and VEGFA.
MAPK8/MAPK10/MAPK9 activates FOS/JUN by phosphorylation.
The complex of CDH5 + PECAM1 + KDR indirectly activates ITGAV/ITGB3.
ITGAV/ITGB3 indirectly activates NFKB1/RELA.
TNFRSF1A indirectly activates MAP3K7 and MAP3K5.
MAP3K7 activates IKBKG group (IKBKG, CHUK, IKBKB, 117977645 [IKBKG]) by phosphorylation.
IKBKG group indirectly activates NFKB1/RELA.
MAP3K5 activates MAP2K4/MAP2K7 and MAP2K4/MAP2K6 by phosphorylation.
MAP2K4/MAP2K6 activates MAPK11 group by phosphorylation.
MAP2K4/MAP2K7 activates MAPK8/MAPK10/MAPK9 by phosphorylation.
IL1R1/IL1R2 indirectly activates MAP3K7 and MAP3K5.
TP53 binds SUMO1 group (SUMO1, SUMO2, SUMO4, SUMO3, 100970998 [SUMO], 100981897 [SUMO], 100994911 [SUMO], 103785019 [SUMO], 117976708 [SUMO], 117977164 [SUMO], 117977235 [SUMO]).
BMP4 activates BMPR2 group (BMPR2, ACVR2A, ACVR2B, ACVR1, BMPR1A, BMPR1B, 100967284 [BMPR1A]).
BMPR2 group indirectly activates the complex of NOX1 + CYBA + NCF1 + NCF2 + RAC1 group (RAC1, RAC2, RAC3, 100989777 [RAC1]).
The complex of NOX1 + CYBA + NCF1 + NCF2 + RAC1 group indirectly activates Superoxide.
Peroxynitrite indirectly activates PRKCZ.
PRKCZ inhibits MAPK7 by phosphorylation.
PRKCZ binds PIAS4.
The complex of PIAS4 + PRKCZ activates the complex of TP53 + SUMO1 group.
TP53 indirectly inhibits BCL2.

## Genes
NQO1 (100976664): NAD(P)H dehydrogenase [quinone] 1 [K00355; EC 1.6.5.2]
HMOX1 (100977821): heme oxygenase 1 [K00510; EC 1.14.14.18]
GSTM4 (100967236): glutathione S-transferase Mu 4 [K00799; EC 2.5.1.18]
100969075: glutathione S-transferase Mu 2-like [K00799; EC 2.5.1.18]
GSTA4 (100969133): glutathione S-transferase A4 [K00799; EC 2.5.1.18]
GSTO1 (100969459): glutathione S-transferase omega-1 isoform X1 [K00799; EC 2.5.1.18]
100969609: glutathione S-transferase A3 isoform X2 [K00799; EC 2.5.1.18]
GSTO2 (100970018): glutathione S-transferase omega-2 isoform X1 [K00799; EC 2.5.1.18]
100971150: glutathione S-transferase theta-4-like [K00799; EC 2.5.1.18]
100975326: glutathione S-transferase A2 [K00799; EC 2.5.1.18]
100975656: glutathione S-transferase A1 isoform X2 [K00799; EC 2.5.1.18]
100979335: glutathione S-transferase omega-1-like isoform X2 [K00799; EC 2.5.1.18]
MGST2 (100982549): microsomal glutathione S-transferase 2 isoform X1 [K00799; EC 2.5.1.18]
MGST1 (100983759): microsomal glutathione S-transferase 1 isoform X1 [K00799; EC 2.5.1.18]
100991696: glutathione S-transferase theta-1 isoform X1 [K00799; EC 2.5.1.18]
GSTT2B (100992034): glutathione S-transferase theta-2B isoform X1 [K00799; EC 2.5.1.18]
GSTM3 (100992371): glutathione S-transferase Mu 3 [K00799; EC 2.5.1.18]
GSTM1 (100992725): glutathione S-transferase Mu 1 [K00799; EC 2.5.1.18]
GSTM5 (100993315): glutathione S-transferase Mu 5 [K00799; EC 2.5.1.18]
MGST3 (100994084): microsomal glutathione S-transferase 3 [K00799; EC 2.5.1.18]
GSTT4 (100994222): uncharacterized protein LOC100994222 isoform X2 [K00799; EC 2.5.1.18]
100994581: glutathione S-transferase theta-4 isoform X1 [K00799; EC 2.5.1.18]
103784121: glutathione S-transferase A3-like [K00799; EC 2.5.1.18]
117977467: glutathione S-transferase theta-4-like isoform X1 [K00799; EC 2.5.1.18]
117977477: glutathione S-transferase theta-2B isoform X1 [K00799; EC 2.5.1.18]
117977478: glutathione S-transferase theta-1-like [K00799; EC 2.5.1.18]
129392920: glutathione S-transferase A1 isoform X2 [K00799; EC 2.5.1.18]
129398196: glutathione S-transferase Mu 2 [K00799; EC 2.5.1.18]
PIK3CD (100989732): phosphatidylinositol 4,5-bisphosphate 3-kinase catalytic subunit delta isoform isoform X1 [K00922; EC 2.7.1.153]
PIK3CB (100990108): phosphatidylinositol 4,5-bisphosphate 3-kinase catalytic subunit beta isoform isoform X1 [K00922; EC 2.7.1.153]
PIK3CA (100990828): phosphatidylinositol 4,5-bisphosphate 3-kinase catalytic subunit alpha isoform [K00922; EC 2.7.1.153]
PLAT (100991098): tissue-type plasminogen activator isoform X1 [K01343; EC 3.4.21.68]
CTSL (100987260): cathepsin L1 [K01365; EC 3.4.22.15]
100991994: LOW QUALITY PROTEIN: putative inactive cathepsin L-like protein CTSL3P [K01365; EC 3.4.22.15]
117974585: LOW QUALITY PROTEIN: cathepsin L1-like [K01365; EC 3.4.22.15]
117974773: cathepsin L1-like [K01365; EC 3.4.22.15]
117974780: cathepsin L1-like [K01365; EC 3.4.22.15]
117974781: LOW QUALITY PROTEIN: cathepsin L1-like [K01365; EC 3.4.22.15]
117978205: cathepsin L1-like [K01365; EC 3.4.22.15]
129393153: procathepsin L-like [K01365; EC 3.4.22.15]
MMP2 (100970966): 72 kDa type IV collagenase isoform X1 [K01398; EC 3.4.24.24]
MMP9 (100974722): matrix metalloproteinase-9 [K01403; EC 3.4.24.35]
ASS1 (100992682): argininosuccinate synthase isoform X3 [K01940; EC 6.3.4.5]
CTNNB1 (100982035): catenin beta-1 isoform X1 [K02105]
BCL2 (100992951): apoptosis regulator Bcl-2 [K02161]
CALM1 (100968473): calmodulin-1 isoform X2 [K02183]
100976055: calmodulin-2-like [K02183]
CALM3 (100977014): calmodulin-3 [K02183]
CALML6 (100979074): calmodulin-like protein 6 [K02183]
CALM2 (100980454): calmodulin-2 isoform X1 [K02183]
CALML5 (100990459): calmodulin-like protein 5 [K02183]
CALML3 (100990795): calmodulin-like protein 3 [K02183]
CALML4 (100996176): calmodulin-like protein 4 isoform X1 [K02183]
NFKB1 (100979341): nuclear factor NF-kappa-B p105 subunit isoform X1 [K02580]
PIK3R2 (100969981): phosphatidylinositol 3-kinase regulatory subunit beta [K02649]
PIK3R3 (100986080): phosphatidylinositol 3-kinase regulatory subunit gamma isoform X2 [K02649]
PIK3R1 (100994315): phosphatidylinositol 3-kinase regulatory subunit alpha isoform X1 [K02649]
TNF (100977674): tumor necrosis factor [K03156]
TNFRSF1A (100983212): tumor necrosis factor receptor superfamily member 1A [K03158]
100983479: thioredoxin-like [K03671]
TXN (100984512): thioredoxin [K03671]
TXN2 (100986461): thioredoxin, mitochondrial isoform X1 [K03671]
103784010: thioredoxin-like [K03671]
THBD (100971543): thrombomodulin [K03907]
HSP90AB1 (100973292): heat shock protein HSP 90-beta [K04079]
100979779: LOW QUALITY PROTEIN: putative heat shock protein HSP 90-beta 4 [K04079]
HSP90AA1 (100983575): heat shock protein HSP 90-alpha [K04079]
PDGFA (100991389): platelet-derived growth factor subunit A isoform X1 [K04359]
FOS (100987957): protein c-Fos [K04379]
IL1A (100994286): interleukin-1 alpha [K04383]
IL1R1 (100972617): interleukin-1 receptor type 1 isoform X1 [K04386]
IL1R2 (100972054): interleukin-1 receptor type 2 isoform X2 [K04387]
RAC1 (100976112): ras-related C3 botulinum toxin substrate 1 isoform X2 [K04392]
100989777: ras-related C3 botulinum toxin substrate 1 [K04392]
MAP3K5 (100991014): mitogen-activated protein kinase kinase kinase 5 isoform X2 [K04426; EC 2.7.11.25]
MAP3K7 (100974026): mitogen-activated protein kinase kinase kinase 7 isoform X1 [K04427; EC 2.7.11.25]
MAP2K4 (100991495): dual specificity mitogen-activated protein kinase kinase 4 isoform X1 [K04430; EC 2.7.12.2]
MAP2K7 (100989537): dual specificity mitogen-activated protein kinase kinase 7 isoform X1 [K04431; EC 2.7.12.2]
MAP2K6 (100972424): dual specificity mitogen-activated protein kinase kinase 6 isoform X2 [K04433; EC 2.7.12.2]
MAPK8 (100982480): mitogen-activated protein kinase 8 isoform X1 [K04440; EC 2.7.11.24]
MAPK10 (100984173): mitogen-activated protein kinase 10 isoform X5 [K04440; EC 2.7.11.24]
MAPK9 (100990080): mitogen-activated protein kinase 9 isoform X1 [K04440; EC 2.7.11.24]
MAPK11 (100980937): mitogen-activated protein kinase 11 isoform X1 [K04441; EC 2.7.11.24]
MAPK12 (100981268): mitogen-activated protein kinase 12 isoform X1 [K04441; EC 2.7.11.24]
MAPK13 (100982544): mitogen-activated protein kinase 13 isoform X4 [K04441; EC 2.7.11.24]
MAPK14 (100983649): mitogen-activated protein kinase 14 isoform X4 [K04441; EC 2.7.11.24]
JUN (100980908): transcription factor Jun [K04448]
TP53 (100973941): cellular tumor antigen p53 isoform X2 [K04451]
MEF2C (100975251): myocyte-specific enhancer factor 2C isoform X1 [K04454]
AKT3 (100969217): RAC-gamma serine/threonine-protein kinase isoform X3 [K04456; EC 2.7.11.1]
AKT1 (100969444): RAC-alpha serine/threonine-protein kinase [K04456; EC 2.7.11.1]
AKT2 (100991804): RAC-beta serine/threonine-protein kinase isoform X1 [K04456; EC 2.7.11.1]
MAP2K5 (100994910): dual specificity mitogen-activated protein kinase kinase 5 isoform X11 [K04463; EC 2.7.12.2]
MAPK7 (100967254): mitogen-activated protein kinase 7 isoform X2 [K04464; EC 2.7.11.24]
CHUK (100995228): inhibitor of nuclear factor kappa-B kinase subunit alpha isoform X1 [K04467; EC 2.7.11.10]
RHOA (100995642): transforming protein RhoA isoform X1 [K04513]
IL1B (100993613): interleukin-1 beta [K04519]
BMP4 (100987443): bone morphogenetic protein 4 isoform X1 [K04662]
ACVR2A (100978909): activin receptor type-2A isoform X1 [K04670; EC 2.7.11.30]
BMPR2 (100987362): bone morphogenetic protein receptor type-2 isoform X1 [K04671; EC 2.7.11.30]
100967284: bone morphogenetic protein receptor type-1A-like [K04673; EC 2.7.11.30]
BMPR1A (100973488): bone morphogenetic protein receptor type-1A isoform X1 [K04673; EC 2.7.11.30]
ACVR1 (100967435): activin receptor type-1 [K04675; EC 2.7.11.30]
IFNG (100991779): interferon gamma [K04687]
RELA (100988429): transcription factor p65 isoform X1 [K04735]
TRPV4 (100983299): transient receptor potential cation channel subfamily V member 4 isoform X1 [K04973]
KDR (100986594): vascular endothelial growth factor receptor 2 [K05098; EC 2.7.10.1]
VEGFA (100970217): vascular endothelial growth factor A, long form isoform X4 [K05448]
NFE2L2 (100985885): nuclear factor erythroid 2-related factor 2 isoform X2 [K05638]
ACTG1 (100970542): actin, cytoplasmic 2 [K05692]
100987964: LOW QUALITY PROTEIN: actin-like [K05692]
100990579: actin, cytoplasmic 1 [K05692]
103784606: actin, alpha skeletal muscle-like [K05692]
ACTB (129398212): actin, cytoplasmic 1 [K05692]
SRC (100986423): proto-oncogene tyrosine-protein kinase Src isoform X1 [K05704; EC 2.7.10.2]
PTK2 (100989953): focal adhesion kinase 1 isoform X7 [K05725; EC 2.7.10.2]
SDC1 (100969006): syndecan-1 [K06257]
CAV1 (100992465): caveolin-1 isoform X1 [K06278]
PECAM1 (100977201): platelet endothelial cell adhesion molecule isoform X2 [K06471]
ITGA2B (100991197): integrin alpha-IIb [K06476]
ITGAV (100975589): integrin alpha-V isoform X1 [K06487]
ICAM1 (100980120): intercellular adhesion molecule 1 [K06490]
ITGB3 (100974497): integrin beta-3 isoform X1 [K06493]
SELE (100983820): E-selectin [K06494]
VCAM1 (100992007): vascular cell adhesion protein 1 isoform X1 [K06527]
CDH5 (100989286): cadherin-5 [K06533]
PRKAA1 (100975618): 5'-AMP-activated protein kinase catalytic subunit alpha-1 isoform X2 [K07198; EC 2.7.11.31]
PRKAA2 (100991417): 5'-AMP-activated protein kinase catalytic subunit alpha-2 [K07198; EC 2.7.11.31]
IKBKB (100989390): inhibitor of nuclear factor kappa-B kinase subunit beta isoform X1 [K07209; EC 2.7.11.10]
IKBKG (100987483): NF-kappa-B essential modulator isoform X1 [K07210]
117977645: NF-kappa-B essential modulator-like isoform X1 [K07210]
RAC2 (100993959): ras-related C3 botulinum toxin substrate 2 [K07860]
RAC3 (100988790): ras-related C3 botulinum toxin substrate 3 isoform X1 [K07861]
NOX1 (100987167): NADPH oxidase 1 [K08008]
CYBA (100986914): cytochrome b-245 light chain [K08009]
NCF2 (100995743): neutrophil cytosol factor 2 [K08010]
NCF1 (100976968): neutrophil cytosol factor 1 [K08011]
GPC1 (100967526): glypican-1 isoform X1 [K08107]
MEF2A (100989820): myocyte-specific enhancer factor 2A isoform X5 [K09260]
100977183: LOW QUALITY PROTEIN: endoplasmin-like [K09487]
HSP90B1 (100980415): endoplasmin isoform X2 [K09487]
103785804: LOW QUALITY PROTEIN: endoplasmin [K09487]
KEAP1 (100978540): kelch-like ECH-associated protein 1 isoform X1 [K10456]
100970998: small ubiquitin-related modifier 3 [K12160]
100981897: small ubiquitin-related modifier 2-like [K12160]
SUMO1 (100985119): small ubiquitin-related modifier 1 isoform X1 [K12160]
SUMO2 (100988108): small ubiquitin-related modifier 2 [K12160]
SUMO4 (100992834): small ubiquitin-related modifier 4 [K12160]
100994911: small ubiquitin-related modifier 2 [K12160]
103785019: small ubiquitin-related modifier 1-like [K12160]
117976708: small ubiquitin-related modifier 2-like [K12160]
117977164: small ubiquitin-related modifier 5 [K12160]
117977235: small ubiquitin-related modifier 5 [K12160]
SUMO3 (117977302): small ubiquitin-related modifier 3 isoform X1 [K12160]
NPPC (100991192): C-type natriuretic peptide [K12336]
ARHGEF2 (100985016): rho guanine nucleotide exchange factor 2 isoform X7 [K12791]
CAV2 (100992816): caveolin-2 isoform X1 [K12958]
CAV3 (100987875): caveolin-3 [K12959]
NOS3 (100974638): nitric oxide synthase 3 isoform X1 [K13242; EC 1.14.13.39]
BMPR1B (100991587): bone morphogenetic protein receptor type-1B isoform X1 [K13578; EC 2.7.11.30]
ACVR2B (100993873): activin receptor type-2B isoform X2 [K13596; EC 2.7.11.30]
SQSTM1 (100981358): sequestosome-1 isoform X2 [K14381]
CCL2 (100981087): C-C motif chemokine 2 [K14624]
PIAS4 (100994639): E3 SUMO-protein ligase PIAS4 isoform X1 [K16065; EC 2.3.2.27]
SDC2 (100975122): syndecan-2 [K16336]
SDC4 (100987975): syndecan-4 [K16338]
EDN1 (100982777): endothelin-1 isoform X1 [K16366]
MIR10A (102464156): microRNA 10 [K16864]
MIR10B (102466293): ppa-miR-10b [K16864]
PDGFB (100984583): platelet-derived growth factor subunit B isoform X1 [K17386]
KLF2 (106634077): Krueppel-like factor 2 [K17845]
PRKCZ (100987713): protein kinase C zeta type isoform X1 [K18952; EC 2.7.11.13]
DUSP1 (100978783): dual specificity protein phosphatase 1 [K21278; EC 3.1.3.16, 3.1.3.48]
GSTP1 (100990234): glutathione S-transferase P [K23790; EC 2.5.1.18]
